Pathway: Galactose metabolism - Pseudolactococcus piscium
KEGG pathway lpk00052
Organism: Pseudolactococcus piscium (Prokaryotes > Bacteria > Bacilli > Pseudolactococcus)
Genes are placed on KEGG's reference pathway by orthology. The organism may not use every step.
Class: Metabolism > Carbohydrate metabolism

Galactose degradation, Leloir pathway, galactose => alpha-D-glucose-1P (module M00632, complete in this genome)
1. D-Galactose <=> alpha-D-Galactose (R10619, EC 5.1.3.3). Catalysed by aldose 1-epimerase: galM (LACPI_0221), xylM (LACPI_0670).
2. alpha-D-Galactose => alpha-D-Galactose 1-phosphate. ATP + alpha-D-Galactose <=> ADP + alpha-D-Galactose 1-phosphate (R01092, EC 2.7.1.6). Catalysed by galactokinase: galK (LACPI_0222).
3. alpha-D-Galactose 1-phosphate + UDP-glucose <=> UDP-alpha-D-galactose + D-Glucose 1-phosphate. UDP-glucose + alpha-D-Galactose 1-phosphate <=> D-Glucose 1-phosphate + UDP-alpha-D-galactose (R00955, EC 2.7.7.12). Catalysed by UDPglucose--hexose-1-phosphate uridylyltransferase: galT (LACPI_0223).
4. UDP-alpha-D-galactose <=> UDP-glucose. UDP-glucose <=> UDP-alpha-D-galactose (R00291, EC 5.1.3.2). Catalysed by UDP-glucose 4-epimerase: galE (LACPI_1288).

Further reactions
* UDP-alpha-D-galactose <=> UDP-alpha-D-galactofuranose (R00505, EC 5.4.99.9). Catalysed by UDP-galactopyranose mutase: LACPI_1003.
* D-Tagatose 6-phosphate <=> D-Tagatose 1,6-bisphosphate. D-Tagatose 6-phosphate + ATP <=> D-Tagatose 1,6-bisphosphate + ADP (R03236, EC 2.7.1.11). Catalysed by 6-phosphofructokinase 1: pfkA (LACPI_1267).
* D-Tagatose 6-phosphate <=> D-Tagatose 1,6-bisphosphate. CTP + D-Tagatose 6-phosphate <=> CDP + D-Tagatose 1,6-bisphosphate (R03237, EC 2.7.1.11). Catalysed by 6-phosphofructokinase 1: pfkA.
* D-Tagatose 6-phosphate <=> D-Tagatose 1,6-bisphosphate. UTP + D-Tagatose 6-phosphate <=> UDP + D-Tagatose 1,6-bisphosphate (R03238, EC 2.7.1.11). Catalysed by 6-phosphofructokinase 1: pfkA.
* D-Tagatose 6-phosphate <=> D-Tagatose 1,6-bisphosphate. ITP + D-Tagatose 6-phosphate <=> IDP + D-Tagatose 1,6-bisphosphate (R03239, EC 2.7.1.11). Catalysed by 6-phosphofructokinase 1: pfkA.
* Lactose => alpha-D-Glucose + D-Galactose. Lactose + H2O <=> alpha-D-Glucose + D-Galactose (R01678, EC 3.2.1.23). Catalysed by beta-galactosidase: lacZ (LACPI_0215).
* alpha-D-Glucose <=> alpha-D-Glucose 6-phosphate. ATP + alpha-D-Glucose <=> ADP + alpha-D-Glucose 6-phosphate (R01786, EC 2.7.1.2). Catalysed by glucokinase: glcK (LACPI_1414).
* Galactan => D-Galactose. Galactan + H2O <=> D-Galactose + Galactan (R01105, EC 3.2.1.23). Catalysed by beta-galactosidase: lacZ; beta-galactosidase: ganA (LACPI_0219).
* alpha-D-Galactosyl-(1->3)-1D-myo-inositol <=> D-Galactose + myo-Inositol. alpha-D-Galactosyl-(1->3)-1D-myo-inositol + H2O <=> myo-Inositol + D-Galactose (R01194, EC 3.2.1.22). Catalysed by alpha-galactosidase: aga (LACPI_1294).
* Raffinose => Sucrose. Raffinose + H2O <=> D-Galactose + Sucrose (R01103, EC 3.2.1.22). Catalysed by alpha-galactosidase: aga.
* Sucrose => D-Glucose + D-Fructose. Sucrose + H2O <=> D-Fructose + D-Glucose (R00801, EC 3.2.1.10, 3.2.1.20, 3.2.1.26). Catalysed by oligo-1,6-glucosidase: malL (LACPI_1484); alpha-glucosidase: apu (LACPI_0553); beta-fructofuranosidase: scrB1 (LACPI_1482), scrB2 (LACPI_1521).
* Raffinose => Melibiose. Raffinose + H2O <=> Melibiose + D-Fructose (R02410, EC 3.2.1.26). Catalysed by beta-fructofuranosidase: scrB1, scrB2.
* Melibiose => D-Galactose + D-Glucose. Melibiose + H2O <=> D-Galactose + D-Glucose (R01101, EC 3.2.1.22). Catalysed by alpha-galactosidase: aga.
* Stachyose => D-Galactose + Raffinose. Stachyose + H2O <=> Raffinose + D-Galactose (R03634, EC 3.2.1.22). Catalysed by alpha-galactosidase: aga.
* Stachyose => D-Gal alpha 1->6D-Gal alpha 1->6D-Glucose. Stachyose + H2O <=> D-Gal alpha 1->6D-Gal alpha 1->6D-Glucose + D-Fructose (R03635, EC 3.2.1.26). Catalysed by beta-fructofuranosidase: scrB1, scrB2.
* D-Gal alpha 1->6D-Gal alpha 1->6D-Glucose => Melibiose + D-Galactose. D-Gal alpha 1->6D-Gal alpha 1->6D-Glucose + H2O <=> D-Galactose + Melibiose (R05549, EC 3.2.1.22). Catalysed by alpha-galactosidase: aga.
* D-Glucose 1-phosphate <=> UDP-glucose. UTP + D-Glucose 1-phosphate <=> Diphosphate + UDP-glucose (R00289, EC 2.7.7.9). Catalysed by UTP--glucose-1-phosphate uridylyltransferase: LACPI_1272.
* D-Glucose 1-phosphate <=> alpha-D-Glucose 6-phosphate (R00959, EC 5.4.2.2). Catalysed by phosphoglucomutase: pgcA (LACPI_0565).
* 3-beta-D-Galactosyl-sn-glycerol <=> Glycerol + D-Galactose. 3-beta-D-Galactosyl-sn-glycerol + H2O <=> D-Galactose + Glycerol (R01104, EC 3.2.1.22). Catalysed by alpha-galactosidase: aga.
* Epimelibiose <=> D-Mannose + D-Galactose. Epimelibiose + H2O <=> D-Mannose + D-Galactose (R01329, EC 3.2.1.22). Catalysed by alpha-galactosidase: aga.
* Melibiitol <=> D-Sorbitol + D-Galactose. Melibiitol + H2O <=> D-Sorbitol + D-Galactose (R02926, EC 3.2.1.22). Catalysed by alpha-galactosidase: aga.

Modules complete in this genome
* Galactose degradation, Leloir pathway, galactose => alpha-D-glucose-1P (M00632)
* UDP-Gal biosynthesis, Gal => UDP-Gal (M00554)
* UDP-Galf biosynthesis, UDP-Glc => UDP-Galf (M01004)
